A KEGG organism pathway
Organism: Natronorubrum daqingense (Prokaryotes > Archaea > Methanobacteriota > Natronorubrum)
Projected from a reference pathway through KEGG orthologs, so not all of it need apply to this organism.

Reactions:
3-Oxopropanoate => Acetyl-CoA. 3-Oxopropanoate + CoA + NAD+ <=> Acetyl-CoA + CO2 + NADH + H+ (R00705, EC 1.2.1.18, 1.2.1.27). Catalysed by malonate-semialdehyde dehydrogenase (acetylating) / methylmalonate-semialdehyde dehydrogenase: BB347_14640.
3-Oxopropanoate => Acetyl-CoA. 3-Oxopropanoate + CoA + NADP+ <=> Acetyl-CoA + CO2 + NADPH + H+ (R00706, EC 1.2.1.18). Catalysed by malonate-semialdehyde dehydrogenase (acetylating) / methylmalonate-semialdehyde dehydrogenase: BB347_14640.
beta-Alanine <=> 3-Oxopropanoate. beta-Alanine + 2-Oxoglutarate <=> 3-Oxopropanoate + L-Glutamate (R00908, EC 2.6.1.19, 2.6.1.55). Catalysed by 4-aminobutyrate aminotransferase: BB347_08945; 4-aminobutyrate aminotransferase / (S)-3-amino-2-methylpropionate transaminase / 5-aminovalerate transaminase: BB347_07365; taurine---2-oxoglutarate transaminase: BB347_14595, BB347_14645.
beta-Alanine => D-4'-Phosphopantothenate. ATP + (R)-4-Phosphopantoate + beta-Alanine <=> AMP + Diphosphate + D-4'-Phosphopantothenate (R09379, EC 6.3.2.36). Catalysed by 4-phosphopantoate---beta-alanine ligase: BB347_08700.
L-Aspartate => beta-Alanine. L-Aspartate <=> beta-Alanine + CO2 (R00489, EC 4.1.1.11). Catalysed by tyrosine decarboxylase / aspartate 1-decarboxylase: BB347_01045.
3-Ureidopropionate <=> beta-Alanine. 3-Ureidopropionate + H2O <=> beta-Alanine + CO2 + Ammonia (R00905, EC 3.5.1.6). Catalysed by beta-ureidopropionase / N-carbamoyl-L-amino-acid hydrolase: BB347_00530.
3-Aminopropanal => beta-Alanine. 3-Aminopropanal + NAD+ + H2O <=> beta-Alanine + NADH + H+ (R00904, EC 1.2.1.3). Catalysed by aldehyde dehydrogenase (NAD+): BB347_02620, BB347_03295, BB347_05680, BB347_11295, BB347_14690.
4-Aminobutyraldehyde => 4-Aminobutanoate. 4-Aminobutyraldehyde + NAD+ + H2O <=> 4-Aminobutanoate + NADH + H+ (R02549, EC 1.2.1.3). Catalysed by aldehyde dehydrogenase (NAD+): BB347_02620, BB347_03295, BB347_05680, BB347_11295, BB347_14690.

Name of this pathway: beta-Alanine metabolism - Natronorubrum daqingense
KEGG pathway hda00410
Class: Metabolism > Metabolism of other amino acids
